Pathway: Lysine biosynthesis - Methylomarinum roseum
KEGG pathway mech00300
Organism: Methylomarinum roseum (Prokaryotes > Bacteria > other Gammaproteobacteria > Methylomarinum)
Projected from a reference pathway through KEGG orthologs, so not all of it need apply to this organism.
Class: Metabolism > Amino acid metabolism

Lysine biosynthesis, succinyl-DAP pathway, aspartate => lysine (module M00016, complete in this genome):
1) L-Aspartate => 4-Phospho-L-aspartate. ATP + L-Aspartate <=> ADP + 4-Phospho-L-aspartate (R00480, EC 2.7.2.4). Catalysed by aspartate kinase: Q9L42_005595, Q9L42_007070, Q9L42_008110.
2) 4-Phospho-L-aspartate => L-Aspartate 4-semialdehyde. L-Aspartate 4-semialdehyde + Orthophosphate + NADP+ <=> 4-Phospho-L-aspartate + NADPH + H+ (R02291, EC 1.2.1.11). Catalysed by aspartate-semialdehyde dehydrogenase: Q9L42_019845.
3) L-Aspartate 4-semialdehyde => (2S,4S)-4-Hydroxy-2,3,4,5-tetrahydrodipicolinate. L-Aspartate 4-semialdehyde + Pyruvate <=> (2S,4S)-4-Hydroxy-2,3,4,5-tetrahydrodipicolinate + H2O (R10147, EC 4.3.3.7). Catalysed by 4-hydroxy-tetrahydrodipicolinate synthase: dapA (Q9L42_012320).
4) (2S,4S)-4-Hydroxy-2,3,4,5-tetrahydrodipicolinate => 2,3,4,5-Tetrahydrodipicolinate. 2,3,4,5-Tetrahydrodipicolinate + NAD+ + H2O <=> (2S,4S)-4-Hydroxy-2,3,4,5-tetrahydrodipicolinate + NADH + H+ (R04198, EC 1.17.1.8). Catalysed by 4-hydroxy-tetrahydrodipicolinate reductase: dapB (Q9L42_017365). Alternatively: 2,3,4,5-Tetrahydrodipicolinate + NADP+ + H2O <=> (2S,4S)-4-Hydroxy-2,3,4,5-tetrahydrodipicolinate + NADPH + H+ (R04199, EC 1.17.1.8). Catalysed by 4-hydroxy-tetrahydrodipicolinate reductase: dapB.
5) 2,3,4,5-Tetrahydrodipicolinate => N-Succinyl-2-L-amino-6-oxoheptanedioate. Succinyl-CoA + 2,3,4,5-Tetrahydrodipicolinate + H2O <=> CoA + N-Succinyl-2-L-amino-6-oxoheptanedioate (R04365, EC 2.3.1.117). Catalysed by 2,3,4,5-tetrahydropyridine-2,6-dicarboxylate N-succinyltransferase: dapD (Q9L42_009065).
6) N-Succinyl-2-L-amino-6-oxoheptanedioate <=> N-Succinyl-LL-2,6-diaminoheptanedioate. N-Succinyl-LL-2,6-diaminoheptanedioate + 2-Oxoglutarate <=> N-Succinyl-2-L-amino-6-oxoheptanedioate + L-Glutamate (R04475, EC 2.6.1.17). Catalysed by acetylornithine/N-succinyldiaminopimelate aminotransferase: Q9L42_015915; N-succinyldiaminopimelate aminotransferase: dapC (Q9L42_009070).
7) N-Succinyl-LL-2,6-diaminoheptanedioate => LL-2,6-Diaminoheptanedioate. N-Succinyl-LL-2,6-diaminoheptanedioate + H2O <=> Succinate + LL-2,6-Diaminoheptanedioate (R02734, EC 3.5.1.18). Catalysed by succinyl-diaminopimelate desuccinylase: dapE (Q9L42_009050).
8) LL-2,6-Diaminoheptanedioate <=> meso-2,6-Diaminoheptanedioate (R02735, EC 5.1.1.7). Catalysed by diaminopimelate epimerase: dapF (Q9L42_002035).
9) meso-2,6-Diaminoheptanedioate => L-Lysine. meso-2,6-Diaminoheptanedioate <=> L-Lysine + CO2 (R00451, EC 4.1.1.20). Catalysed by diaminopimelate decarboxylase: lysA (Q9L42_002030).

Further reactions:
  meso-2,6-Diaminoheptanedioate => UDP-N-acetylmuramoyl-L-alanyl-gamma-D-glutamyl-meso-2,6-diaminopimelate. ATP + UDP-N-acetylmuramoyl-L-alanyl-D-glutamate + meso-2,6-Diaminoheptanedioate <=> ADP + Orthophosphate + UDP-N-acetylmuramoyl-L-alanyl-gamma-D-glutamyl-meso-2,6-diaminopimelate (R02788, EC 6.3.2.13). Catalysed by UDP-N-acetylmuramoyl-L-alanyl-D-glutamate--2,6-diaminopimelate ligase: Q9L42_006315.
  UDP-N-acetylmuramoyl-L-alanyl-gamma-D-glutamyl-meso-2,6-diaminopimelate => UDP-N-acetylmuramoyl-L-alanyl-D-glutamyl-6-carboxy-L-lysyl-D-alanyl-D-alanine. ATP + UDP-N-acetylmuramoyl-L-alanyl-gamma-D-glutamyl-meso-2,6-diaminopimelate + D-Alanyl-D-alanine <=> ADP + Orthophosphate + UDP-N-acetylmuramoyl-L-alanyl-D-glutamyl-6-carboxy-L-lysyl-D-alanyl-D-alanine (R04617, EC 6.3.2.10). Catalysed by UDP-N-acetylmuramoyl-tripeptide--D-alanyl-D-alanine ligase: murF (Q9L42_006320).
  L-Homoserine <=> L-Aspartate 4-semialdehyde. L-Homoserine + NAD+ <=> L-Aspartate 4-semialdehyde + NADH + H+ (R01773, EC 1.1.1.3). Catalysed by homoserine dehydrogenase: Q9L42_013175.
  L-Homoserine <=> L-Aspartate 4-semialdehyde. L-Homoserine + NADP+ <=> L-Aspartate 4-semialdehyde + NADPH + H+ (R01775, EC 1.1.1.3). Catalysed by homoserine dehydrogenase: Q9L42_013175.

Modules complete in this genome:
  Lysine biosynthesis, succinyl-DAP pathway, aspartate => lysine (M00016)
